A KEGG organism pathway
Organism: Sphingopyxis indica (Prokaryotes > Bacteria > Alphaproteobacteria > Sphingopyxis)
Projected from a reference pathway through KEGG orthologs, so not all of it need apply to this organism.
Only part of this genome's gene assignments is listed here.

Reactions:
  Propenoyl-CoA <=> 3-Hydroxypropionyl-CoA. 3-Hydroxypropionyl-CoA <=> Propenoyl-CoA + H2O (R03045, EC 4.2.1.17). Catalysed by enoyl-CoA hydratase: KNJ79_01410.
  3-Oxopropanoate => Acetyl-CoA. 3-Oxopropanoate + CoA + NAD+ <=> Acetyl-CoA + CO2 + NADH + H+ (R00705, EC 1.2.1.18, 1.2.1.27). Catalysed by malonate-semialdehyde dehydrogenase (acetylating) / methylmalonate-semialdehyde dehydrogenase: KNJ79_01440, KNJ79_15395.
  3-Oxopropanoate => Acetyl-CoA. 3-Oxopropanoate + CoA + NADP+ <=> Acetyl-CoA + CO2 + NADPH + H+ (R00706, EC 1.2.1.18). Catalysed by malonate-semialdehyde dehydrogenase (acetylating) / methylmalonate-semialdehyde dehydrogenase: KNJ79_01440, KNJ79_15395.
  3-Oxopropanoate <=> beta-Alanine. L-Alanine + 3-Oxopropanoate <=> Pyruvate + beta-Alanine (R00907, EC 2.6.1.18). Catalysed by beta-alanine--pyruvate transaminase: KNJ79_07850.
  beta-Alanine => Pantothenate. ATP + (R)-Pantoate + beta-Alanine <=> AMP + Diphosphate + Pantothenate (R02473, EC 6.3.2.1). Catalysed by pantoate--beta-alanine ligase: panC (KNJ79_18790).
  3-Aminopropanal => beta-Alanine. 3-Aminopropanal + NAD+ + H2O <=> beta-Alanine + NADH + H+ (R00904, EC 1.2.1.3). Catalysed by aldehyde dehydrogenase (NAD+): KNJ79_03860.
  4-Aminobutyraldehyde => 4-Aminobutanoate. 4-Aminobutyraldehyde + NAD+ + H2O <=> 4-Aminobutanoate + NADH + H+ (R02549, EC 1.2.1.3). Catalysed by aldehyde dehydrogenase (NAD+): KNJ79_03860.

This pathway is beta-Alanine metabolism - Sphingopyxis indica.
KEGG pathway sina00410
Class: Metabolism > Metabolism of other amino acids
